# beta-Lactam resistance - Parachlamydia acanthamoebae
KEGG pathway puv01501
Organism: Parachlamydia acanthamoebae (Prokaryotes > Bacteria > Chlamydiota > Parachlamydia)
Derived from the reference map by orthology, which does not show that the pathway is active here.
Class: Human Diseases > Drug resistance: antimicrobial

Interactions and regulation (reference wiring, genes placed by orthology):
* Key: -> activation, -| inhibition, => induced expression, =| repressed expression, --- binding, -+- dissociation, ..> indirect effect, -/- lost interaction, ... state change.
* ampC-A/ampC-B -| beta-Lactam antibiotics
* beta-Lactam antibiotics -| PUV_19700 [ftsI]; the complex of bepE/PUV_01920 [acrB] + acrE/PUV_01930 [acrA] + srpC group (srpC, oprM-B, PUV_01910 [tolC], PUV_24400 [tolC])
* bla -| beta-Lactam antibiotics

Genes:
* ybbD (PUV_24590): uncharacterized lipoprotein ybbD [K01207; EC 3.2.1.52]
* ampC-A (PUV_07560): beta-lactamase [K01467; EC 3.5.2.6]
* ampC-B (PUV_11190): beta-lactamase [K01467; EC 3.5.2.6]
* acrE (PUV_21040): acriflavine resistance protein E [K03585]
* PUV_01930: putative uncharacterized protein [K03585]
* PUV_01920: putative uncharacterized protein [K18138]
* bepE (PUV_21030): efflux pump membrane transporter BepE [K18138]
* srpC (PUV_21020): solvent efflux pump outer membrane protein srpC [K18139]
* oprM-B (PUV_17790): outer membrane protein oprM [K18139]
* PUV_01910: putative uncharacterized protein [K12340]
* PUV_24400: putative uncharacterized protein [K12340]
* PUV_19700: putative uncharacterized protein [K03587; EC 3.4.16.4]
* bla (PUV_15980): beta-lactamase OXA-9 [K17838; EC 3.5.2.6]
